# Cell cycle organisation > DNA replication > preinitiation > MCM replicative DNA helicase complex > component MCM6

Organism: Secale cereale
Source: MapMan bin assignment (PLAZA 5.0)

Genes assigned to this bin (1):
- GWHGASIY001703

Identifier: 13.2.1.2.5
Parent bin: Cell cycle organisation > DNA replication > preinitiation > MCM replicative DNA helicase complex
